Nitrogen metabolism in Rhizopus microsporus ATCC 52813

Class: Energy metabolism. Proteins placed by automatic annotation (unreviewed entries).

Member: glutamate synthase (NADH) (EC 1.4.1.14). Genes: RHIMIDRAFT_293812 (A0A2G4SNW2)
  2 L-glutamate + NAD(+) = L-glutamine + 2-oxoglutarate + NADH + H(+) [RHEA:13753]
